Thiamine diphosphate biosynthesis in Leucothrix arctica

Class: Cofactor biosynthesis. Proteins placed by automatic annotation (unreviewed entries).

Sub-pathway: thiamine phosphate from 4-amino-2-methyl-5-diphosphomethylpyrimidine and 4-methyl-5-(2-phosphoethyl)-thiazole
Step 1 of 1: thiamine phosphate synthase (EC 2.5.1.3). Genes: thiE (DKT75_07830, A0A317CF11)
  2-[(2R,5Z)-2-carboxy-4-methylthiazol-5(2H)-ylidene]ethyl phosphate + 4-amino-2-methyl-5-(diphosphooxymethyl)pyrimidine + 2 H(+) = thiamine phosphate + CO2 + diphosphate [RHEA:47844]
  2-(2-carboxy-4-methylthiazol-5-yl)ethyl phosphate + 4-amino-2-methyl-5-(diphosphooxymethyl)pyrimidine + 2 H(+) = thiamine phosphate + CO2 + diphosphate [RHEA:47848]
  4-methyl-5-(2-phosphooxyethyl)-thiazole + 4-amino-2-methyl-5-(diphosphooxymethyl)pyrimidine + H(+) = thiamine phosphate + diphosphate [RHEA:22328]

Sub-pathway: thiamine diphosphate from thiamine phosphate
Step 1 of 1: thiamine-phosphate kinase (EC 2.7.4.16). Genes: thiL (DKT75_20030, A0A317CCS2)
  thiamine phosphate + ATP = thiamine diphosphate + ADP [RHEA:15913]

Not placed at a step:
Member: phosphomethylpyrimidine synthase (EC 4.1.99.17). Genes: thiC (DKT75_07790, A0A317CFP7)
  5-amino-1-(5-phospho-beta-D-ribosyl)imidazole + S-adenosyl-L-methionine = 4-amino-2-methyl-5-(phosphooxymethyl)pyrimidine + CO + 5'-deoxyadenosine + formate + L-methionine + 3 H(+) [RHEA:24840]
Member: thiazole synthase (EC 2.8.1.10). Genes: thiG (DKT75_07805, A0A317CE48)
  [ThiS sulfur-carrier protein]-C-terminal-Gly-aminoethanethioate + 2-iminoacetate + 1-deoxy-D-xylulose 5-phosphate = [ThiS sulfur-carrier protein]-C-terminal Gly-Gly + 2-[(2R,5Z)-2-carboxy-4-methylthiazol-5(2H)-ylidene]ethyl phosphate + 2 H2O + H(+) [RHEA:26297]
Member: aminopyrimidine aminohydrolase (EC 3.5.99.2). Genes: DKT75_11540 (A0A317CBJ4), tenA (DKT75_11450, A0A317CBR0)
  4-amino-5-aminomethyl-2-methylpyrimidine + H2O = 4-amino-5-hydroxymethyl-2-methylpyrimidine + NH4(+) [RHEA:31799]
  thiamine + H2O = 5-(2-hydroxyethyl)-4-methylthiazole + 4-amino-5-hydroxymethyl-2-methylpyrimidine + H(+) [RHEA:17509]
Other members. Genes: thiD (DKT75_06545, A0A317CJF9)
